Urea degradation in Enterobacter genomosp. O

Class: Nitrogen metabolism. Proteins placed by automatic annotation (unreviewed entries).

Sub-pathway: CO(2) and NH(3) from urea (urease route)
Step 1 of 1: urease (EC 3.5.1.5). Genes: ureA (AWI28_11620, A0A0X4EUR1), ureC (AWI28_11610, A0A0X4EUR8), ureB (AWI28_11615, A0A0X4EUV5)
  urea + 2 H2O + H(+) = hydrogencarbonate + 2 NH4(+) [RHEA:20557]
